A KEGG organism pathway
Organism: Blattabacterium punctulatus (Prokaryotes > Bacteria > Bacteroidota > Blattabacterium)
The steps and any description are KEGG's general ones. This genome's genes are matched to them by orthology.
Only part of this genome's gene assignments is listed here.

Genes
  groL (DM780_00975): chaperonin GroEL [K04077; EC 5.6.1.7]
  rnr (DM780_01370): ribonuclease R [K12573; EC 3.1.13.1]
  rny (DM780_00710): ribonucrease Y [K18682; EC 3.1.-.-]

This pathway is RNA degradation - Blattabacterium punctulatus.
KEGG pathway bpun03018
Class: Genetic Information Processing > Folding, sorting and degradation

The correct processing, quality control and turnover of cellular RNA molecules are critical to many aspects in the expression of genetic information. In eukaryotes, two major pathways of mRNA decay exist and both pathways are initiated by poly(A) shortening of the mRNA. In the 5' to 3' pathway, this is followed by decapping which then permits the 5' to 3' exonucleolytic degradation of transcripts. In the 3' to 5' pathway, the exosome, a large multisubunit complex, plays a key role. The exosome exists in archaeal cells, too. In bacteria, endoribonuclease E, a key enzyme involved in RNA decay and processing, organizes a protein complex called degradosome. RNase E or R interacts with the phosphate-dependent exoribonuclease polynucleotide phosphorylase, DEAD-box helicases, and additional factors in the RNA-degrading complex.
